Organism: Fervidobacterium gondwanense DSM 13020. Proteins placed by automatic annotation (unreviewed entries).

Sub-pathway: N(1)-(5-phospho-D-ribosyl)glycinamide from 5-phospho-alpha-D-ribose 1-diphosphate
Step 1 of 2: amidophosphoribosyltransferase (EC 2.4.2.14). Genes: purF (SAMN02745226_00342, A0A1M7RYU7)
  5-phospho-beta-D-ribosylamine + L-glutamate + diphosphate = 5-phospho-alpha-D-ribose 1-diphosphate + L-glutamine + H2O [RHEA:14905]

Sub-pathway: N(2)-formyl-N(1)-(5-phospho-D-ribosyl)glycinamide from N(1)-(5-phospho-D-ribosyl)glycinamide (10-formyl THF route)
Step 1 of 1: phosphoribosylglycinamide formyltransferase 1 (EC 2.1.2.2). Genes: purN (SAMN02745226_00341, A0A1M7RYE6)
  N(1)-(5-phospho-beta-D-ribosyl)glycinamide + (6R)-10-formyltetrahydrofolate = N(2)-formyl-N(1)-(5-phospho-beta-D-ribosyl)glycinamide + (6S)-5,6,7,8-tetrahydrofolate + H(+) [RHEA:15053]

Sub-pathway: 5-amino-1-(5-phospho-D-ribosyl)imidazole from N(2)-formyl-N(1)-(5-phospho-D-ribosyl)glycinamide
Step 1 of 2: phosphoribosylformylglycinamidine synthase (EC 6.3.5.3). Genes: purL (SAMN02745226_01879, A0A1M7TDH9), purS (SAMN02745226_01877, A0A1M7TDK2)
  N(2)-formyl-N(1)-(5-phospho-beta-D-ribosyl)glycinamide + L-glutamine + ATP + H2O = 2-formamido-N(1)-(5-O-phospho-beta-D-ribosyl)acetamidine + L-glutamate + ADP + phosphate + H(+) [RHEA:17129]
Step 1 of 2: phosphoribosylformylglycinamidine synthase (EC 6.3.5.3); glutaminase (EC 3.5.1.2). Genes: purQ (SAMN02745226_01878, A0A1M7TDJ5)
  N(2)-formyl-N(1)-(5-phospho-beta-D-ribosyl)glycinamide + L-glutamine + ATP + H2O = 2-formamido-N(1)-(5-O-phospho-beta-D-ribosyl)acetamidine + L-glutamate + ADP + phosphate + H(+) [RHEA:17129]
  L-glutamine + H2O = L-glutamate + NH4(+) [RHEA:15889]
Step 2 of 2: phosphoribosylformylglycinamidine cyclo-ligase (EC 6.3.3.1). Genes: SAMN02745226_00338 (A0A1M7RYT3)
  2-formamido-N(1)-(5-O-phospho-beta-D-ribosyl)acetamidine + ATP = 5-amino-1-(5-phospho-beta-D-ribosyl)imidazole + ADP + phosphate + H(+) [RHEA:23032]

Sub-pathway: 5-amino-1-(5-phospho-D-ribosyl)imidazole-4-carboxylate from 5-amino-1-(5-phospho-D-ribosyl)imidazole (N5-CAIR route)
Step 1 of 2: 5-(carboxyamino)imidazole ribonucleotide synthase (EC 6.3.4.18). Genes: purK (SAMN02745226_01874, A0A1M7TDC9)
  5-amino-1-(5-phospho-beta-D-ribosyl)imidazole + hydrogencarbonate + ATP = 5-carboxyamino-1-(5-phospho-D-ribosyl)imidazole + ADP + phosphate + 2 H(+) [RHEA:19317]
Step 2 of 2: 5-(carboxyamino)imidazole ribonucleotide mutase (EC 5.4.99.18). Genes: purE (SAMN02745226_01875, A0A1M7TDD9)
  5-carboxyamino-1-(5-phospho-D-ribosyl)imidazole + H(+) = 5-amino-1-(5-phospho-D-ribosyl)imidazole-4-carboxylate [RHEA:13193]

Sub-pathway: 5-amino-1-(5-phospho-D-ribosyl)imidazole-4-carboxamide from 5-amino-1-(5-phospho-D-ribosyl)imidazole-4-carboxylate
Step 1 of 2: phosphoribosylaminoimidazolesuccinocarboxamide synthase (EC 6.3.2.6). Genes: purC (SAMN02745226_01876, A0A1M7TDI4)
  5-amino-1-(5-phospho-D-ribosyl)imidazole-4-carboxylate + L-aspartate + ATP = (2S)-2-[5-amino-1-(5-phospho-beta-D-ribosyl)imidazole-4-carboxamido]succinate + ADP + phosphate + 2 H(+) [RHEA:22628]
Step 2 of 2: adenylosuccinate lyase (EC 4.3.2.2). Genes: SAMN02745226_00315 (A0A1M7RXZ3)
  (2S)-2-[5-amino-1-(5-phospho-beta-D-ribosyl)imidazole-4-carboxamido]succinate = 5-amino-1-(5-phospho-beta-D-ribosyl)imidazole-4-carboxamide + fumarate [RHEA:23920]
  N(6)-(1,2-dicarboxyethyl)-AMP = fumarate + AMP [RHEA:16853]

Not placed at a step:
Other members. Genes: SAMN02745226_00339 (A0A1M7RYD4)

Pathway: IMP biosynthesis via de novo pathway (purine metabolism) in Fervidobacterium gondwanense DSM 13020.
